Arginine biosynthesis - Ips typographus (European spruce bark beetle)
KEGG pathway ity00220
Organism: Ips typographus (European spruce bark beetle)
The steps and any description are KEGG's general ones. This genome's genes are matched to them by orthology.
Only part of this genome's gene assignments is listed here.
Class: Metabolism > Amino acid metabolism

Reactions
L-Citrulline + L-Aspartate => N-(L-Arginino)succinate. ATP + L-Citrulline + L-Aspartate <=> AMP + Diphosphate + N-(L-Arginino)succinate (R01954, EC 6.3.4.5). Catalysed by argininosuccinate synthase: Ass (145733861).
L-Glutamine => Carbamoyl phosphate. 2 ATP + L-Glutamine + HCO3- + H2O <=> 2 ADP + Orthophosphate + L-Glutamate + Carbamoyl phosphate (R00575, EC 6.3.5.5). Catalysed by carbamoyl-phosphate synthase / aspartate carbamoyltransferase / dihydroorotase: r (145728387).
L-Arginine <=> L-Citrulline. 2 L-Arginine + 4 Oxygen + 3 NADPH + 3 H+ <=> 2 Nitric oxide + 2 L-Citrulline + 3 NADP+ + 4 H2O (R00557, EC 1.14.13.39). Catalysed by nitric-oxide synthase, brain: Nos (145732924).
L-Glutamine => Ammonia. L-Glutamine + H2O <=> L-Glutamate + Ammonia (R00256, EC 6.3.5.5). Catalysed by carbamoyl-phosphate synthase / aspartate carbamoyltransferase / dihydroorotase: r.
